Organism: Microvirga vignae. Proteins placed by automatic annotation (unreviewed entries).

Sub-pathway: iminoaspartate from L-aspartate (oxidase route)
Step 1 of 1: L-aspartate oxidase (EC 1.4.3.16). Genes: AA309_20535 (A0A0H1R7N1)
  L-aspartate + O2 = iminosuccinate + H2O2 [RHEA:25876]

Sub-pathway: nicotinate D-ribonucleotide from nicotinate
Step 1 of 1: nicotinate phosphoribosyltransferase (EC 6.3.4.21). Genes: pncB (AA309_09810, A0A0H1RDK6)
  5-phospho-alpha-D-ribose 1-diphosphate + nicotinate + ATP + H2O = nicotinate beta-D-ribonucleotide + ADP + phosphate + diphosphate [RHEA:36163]

Sub-pathway: quinolinate from iminoaspartate
Step 1 of 1: quinolinate synthase (EC 2.5.1.72). Genes: nadA (AA309_20540, A0A0H1R8U4)
  iminosuccinate + dihydroxyacetone phosphate = quinolinate + phosphate + 2 H2O + H(+) [RHEA:25888]

Sub-pathway: nicotinate D-ribonucleotide from quinolinate
Step 1 of 1: nicotinate-nucleotide diphosphorylase (carboxylating) (EC 2.4.2.19). Genes: AA309_20530 (A0A0H1R844)
  nicotinate beta-D-ribonucleotide + CO2 + diphosphate = quinolinate + 5-phospho-alpha-D-ribose 1-diphosphate + 2 H(+) [RHEA:12733]

Sub-pathway: deamido-NAD(+) from nicotinate D-ribonucleotide
Step 1 of 1: nicotinate-nucleotide adenylyltransferase (EC 2.7.7.18). Genes: nadD (AA309_22670, A0A0H1REK1)
  nicotinate beta-D-ribonucleotide + ATP + H(+) = deamido-NAD(+) + diphosphate [RHEA:22860]

Sub-pathway: NAD(+) from deamido-NAD(+) (L-Gln route)
Step 1 of 1: NAD(+) synthase (glutamine-hydrolyzing) (EC 6.3.5.1). Genes: nadE (AA309_27075, A0A0H1R4M8), nadE (AA309_13385, A0A0H1RBS5)
  deamido-NAD(+) + L-glutamine + ATP + H2O = L-glutamate + AMP + diphosphate + NAD(+) + H(+) [RHEA:24384]

Pathway: NAD(+) biosynthesis (cofactor biosynthesis) in Microvirga vignae.
